# Psca
Organism: Mus musculus (translated from human by orthology)
Identifier: P57096
Protein name: Prostate stem cell antigen

Regulation collected from pathway and interaction resources:
Ar (Androgen receptor) induces transcription of Psca [ExTRI, NTNU.Curated, TRRUST; PMID 23330817, 23397433]
Yy1 (Transcriptional repressor protein YY1) induces transcription of Psca [ExTRI, NTNU.Curated; PMID 22536409]